Organism: Chara braunii
Source: MapMan bin assignment (PLAZA 5.0)

Biosynthesis (1):
CBR_g48051

Transport (1):
CBR_g3327

MapMan bin: Phytohormone action > salicylic acid
Identifier: 11.8
Parent bin: Phytohormone action
Child terms with annotated genes: Phytohormone action > salicylic acid > biosynthesis (1); Phytohormone action > salicylic acid > transport (1)
